CRMPs in Sema3A signaling

Organism: Xenopus tropicalis
Source: Reactome R-XTR-399956

Inferred computationally, by protein orthology, from the curated human pathway; names of forms and residue numbers follow that pathway's proteins.

PMID: 17607942

Part of: Semaphorin interactions

Steps, following the curated links (steps without a link are placed after those that make their inputs):

Step 1. Phosphorylation of CRMPs by Cdk5
Inputs: 4 ATP [cytosol] + CRMP's tetramers [cytosol] + Sema3A:Nrp-1:PlexinA:Fyn:pCdk5 [plasma membrane]
Outputs: 4 ADP [cytosol] + Sema3A:Nrp-1:PlexinA:Fyn:Cdk5:pCRMP's [plasma membrane]
Catalysed by: Sema3A:Nrp-1:PlexinA:Fyn:pCdk5 [plasma membrane], protein serine/threonine kinase activity (active unit: p-Y15-CDK5 (cdk5)) (EC 2.7.11.-)
Where:
  CRMP's tetramers = complex of 4 CRMP's 1-5
  CRMP's 1-5 = any of CRMP1, DPYSL2, DPYSL3, DPYSL5
  Sema3A:Nrp-1:PlexinA:Fyn:pCdk5 = complex of NRP1:PlexinA1-4:FYN:pCdk5:p53, Sema3A dimer
  NRP1:PlexinA1-4:FYN:pCdk5:p53 = complex of PlexinA1-4:FYN:pCdk5:p35, NRP1
  PlexinA1-4:FYN:pCdk5:p35 = complex of Plexin-A1-4, Fyn:pCdk5:p35
  Plexin-A1-4 = any of PLXNA1, PLXNA2, PLXNA4
  Fyn:pCdk5:p35 = complex of FYN, p-Y15-CDK5:p35
  p-Y15-CDK5:p35 = complex of MyrG-CDK5R1(2-307), p-Y15-CDK5 (cdk5)
  MyrG-CDK5R1(2-307): with N-myristoylglycine at 2
  p-Y15-CDK5 (cdk5): with O4'-phospho-L-tyrosine at 15
  Sema3A dimer = complex of 2 SEMA3A
  Sema3A:Nrp-1:PlexinA:Fyn:Cdk5:pCRMP's = complex of NRP1:PlexinA1-4:FYN:Cdk5:p53:p-CRMP tetramers, Sema3A dimer
  NRP1:PlexinA1-4:FYN:Cdk5:p53:p-CRMP tetramers = complex of PlexinA1-4:FYN:Cdk5:p35:p-CRMP tetramers, NRP1
  PlexinA1-4:FYN:Cdk5:p35:p-CRMP tetramers = complex of p-CRMP tetramers, Plexin-A1-4, Fyn:pCdk5:p35
  p-CRMP tetramers = complex of 4 Cdk5 phosphorylated CRMP1-5
  Cdk5 phosphorylated CRMP1-5 = any of phospho-crmp1 {O-phospho-L-serine at 522}, phospho-dpysl2 {O-phospho-L-serine at 522}, phospho-dpysl3 {O-phospho-L-serine at 522}, phospho-dpysl5 {O-phospho-L-serine at 534}
PMID: 12372285, 14685275, 17607942
Leads to: step 2

Step 2. Phosphorylation of CRMPs by GSK3beta
Inputs: 9 ATP [cytosol] + Sema3A:Nrp-1:PlexinA:Fyn:Cdk5:pCRMP's [plasma membrane]
Outputs: 9 ADP [cytosol] + Sema3A:Nrp-1:PlexinA:Fyn:Cdk5:pCRMP's [plasma membrane]
Catalysed by: GSK3B [cytosol], protein serine/threonine kinase activity (EC 2.7.11.-)
PMID: 15652488, 15676027, 17607942

Step 3. Tyrosine phosphorylation of CRMPs by Fes
Inputs: Sema3A:NRP-1:pPlexin-A:Fyn:Fes [plasma membrane] + 5 ATP [cytosol] + CRMP's tetramers [cytosol]
Outputs: 5 ADP [cytosol] + Sema3A:NP-1:Plexin-A:Fes:CRMP [plasma membrane]
Catalysed by: FES [cytosol], protein tyrosine kinase activity (EC 2.7.10.2)
Where:
  Sema3A:NRP-1:pPlexin-A:Fyn:Fes = complex of Sema3A:NRP-1:pPlexin-A:fyn, FES
  Sema3A:NRP-1:pPlexin-A:fyn = complex of NRP1:p-Plexin-A1-4:FYN, Sema3A dimer
  NRP1:p-Plexin-A1-4:FYN = complex of FYN, p-Plexin-A1-4, NRP1
  p-Plexin-A1-4 = any of p-Y-PLXNA1, phospho-plxna2, p-Y-PLXNA4
  p-Y-PLXNA1: with O4'-phospho-L-tyrosine
  phospho-plxna2: with O4'-phospho-L-tyrosine
  p-Y-PLXNA4: with O4'-phospho-L-tyrosine
  Sema3A:NP-1:Plexin-A:Fes:CRMP = complex of pCRMP's tertramers (Y499), Sema3A:NRP-1:pPlexin-A:Fyn:Fes
  pCRMP's tertramers (Y499) = complex of 4 Fes phosphorylated CRMP's 1-5
  Fes phosphorylated CRMP's 1-5 = any of phospho-crmp1 {O4'-phospho-L-tyrosine}, phospho-dpysl2 {O4'-phospho-L-tyrosine}, phospho-dpysl3 {O4'-phospho-L-tyrosine}, phospho-dpysl5 {O4'-phospho-L-tyrosine}
PMID: 17607944, 12093729, 17607942

Genes (14): cdk5, cdk5r1, crmp1, dpysl2, dpysl3, dpysl5, fes, fyn, gsk3b, nrp1, plxna1, plxna2, plxna4, sema3a